DNA replication in Prevotella heparinolytica

Class: Genetic information processing. Proteins placed by automatic annotation (unreviewed entries).

Member: ribonucleoside-diphosphate reductase (EC 1.17.4.1). Genes: EII33_07375 (A0A2R3MT69), EII33_07380 (A0A3P2ABT8)
  a 2'-deoxyribonucleoside 5'-diphosphate + [thioredoxin]-disulfide + H2O = a ribonucleoside 5'-diphosphate + [thioredoxin]-dithiol [RHEA:23252]
